EMBL GEMs Bacillus humi DSM 16318: Purine and Pyrimidine Biosynthesis
Organism: Bacillus humi DSM 16318
18 reactions and 20 genes.
The model file names no subsystems; reactions are grouped by the subsystem or pathway that their identifiers have in BiGG, VMH, KEGG or MetaCyc, so a group may be only a fragment of its pathway.

- 5-amino-1-(5-phospho-D-ribosyl)imidazole + ATP + Bicarbonate -> 5-phosphoribosyl-5-carboxyaminoimidazole + ADP + H+ + Phosphate in the cytosol. Phosphoribosylaminoimidazole carboxylase (EC 6.3.4.18), encoded by WP_058000430.1.
- 5-amino-1-(5-phospho-D-ribosyl)imidazole-4-carboxylate <-> 5-phosphoribosyl-5-carboxyaminoimidazole in the cytosol. Phosphoribosylaminoimidazole carboxylase (mutase rxn) (EC 5.4.99.18), encoded by WP_058000430.1.
- L-Aspartate + Carbamoyl phosphate -> N-Carbamoyl-L-aspartate + H+ + Phosphate in the cytosol. Aspartate carbamoyltransferase (EC 2.1.3.2), encoded by WP_057996851.1.
- (S)-Dihydroorotate + H2O <-> N-Carbamoyl-L-aspartate + H+ in the cytosol. Dihydroorotase (EC 3.5.2.3), encoded by WP_057996852.1 or WP_057999268.1.
- ATP + L-Glutamine + H2O + UTP -> ADP + CTP + L-Glutamate + 2 H+ + Phosphate in the cytosol. CTP synthase (glutamine) (EC 6.3.4.2), encoded by WP_057998178.1.
- (S)-Dihydroorotate + O2 -> Hydrogen peroxide + Orotate in the cytosol. Dihydoorotic acid dehydrogenase  irreversible (EC 1.3.99.11), encoded by WP_057997508.1 or (WP_057996855.1 and WP_057996856.1).
- Orotidine 5'-phosphate + Diphosphate <-> Orotate + 5-Phospho-alpha-D-ribose 1-diphosphate in the cytosol. Orotate phosphoribosyltransferase (EC 2.4.2.10), encoded by WP_057996858.1.
- L-Glutamine + H2O + 5-Phospho-alpha-D-ribose 1-diphosphate -> L-Glutamate + Diphosphate + 5-Phospho-beta-D-ribosylamine in the cytosol. Glutamine phosphoribosyldiphosphate amidotransferase (EC 2.4.2.14), encoded by WP_057998542.1.
- ATP + Glycine + 5-Phospho-beta-D-ribosylamine <-> ADP + N1-(5-Phospho-D-ribosyl)glycinamide + H+ + Phosphate in the cytosol. Phosphoribosylglycinamide synthase (EC 6.3.4.13), encoded by WP_057998538.1.
- 10-Formyltetrahydrofolate + N1-(5-Phospho-D-ribosyl)glycinamide <-> N2-Formyl-N1-(5-phospho-D-ribosyl)glycinamide + H+ + 5,6,7,8-Tetrahydrofolate in the cytosol. Phosphoribosylglycinamide formyltransferase (EC 2.1.2.2), encoded by WP_057998540.1.
- 10-Formyltetrahydrofolate + 5-Amino-1-(5-Phospho-D-ribosyl)imidazole-4-carboxamide <-> 5-Formamido-1-(5-phospho-D-ribosyl)imidazole-4-carboxamide + 5,6,7,8-Tetrahydrofolate in the cytosol. Phosphoribosylaminoimidazolecarboxamide formyltransferase (EC 2.1.2.3), encoded by WP_057998539.1.
- H+ + Orotidine 5'-phosphate -> CO2 + UMP in the cytosol. Orotidine-5'-phosphate decarboxylase (EC 4.1.1.23), encoded by WP_057996857.1.
- 5-amino-1-(5-phospho-D-ribosyl)imidazole-4-carboxylate + L-Aspartate + ATP -> (S)-2-[5-Amino-1-(5-phospho-D-ribosyl)imidazole-4-carboxamido]succinate + ADP + H+ + Phosphate in the cytosol. Phosphoribosylaminoimidazolesuccinocarboxamide synthase (EC 6.3.2.6), encoded by WP_058000033.1.
- (S)-2-[5-Amino-1-(5-phospho-D-ribosyl)imidazole-4-carboxamido]succinate <-> 5-Amino-1-(5-Phospho-D-ribosyl)imidazole-4-carboxamide + Fumarate in the cytosol. Adenylosuccinate lyase (EC 4.3.2.2), no gene assigned.
- DATP + GMP <-> DADP + GDP in the cytosol. Guanylate kinase  GMPdATP (EC 2.7.4.8), encoded by WP_057996862.1.
- GMP + 2 H+ + NADPH -> IMP + NADP+ + Ammonium in the cytosol. GMP reductase (EC 1.7.1.7), encoded by WP_057996697.1.
- H2O + IMP + NAD+ -> H+ + NADH + Xanthosine 5'-phosphate in the cytosol. IMP dehydrogenase (EC 1.1.1.205), encoded by WP_057996797.1 or WP_058000478.1.
- ATP + L-Glutamine + H2O + Xanthosine 5'-phosphate -> AMP + L-Glutamate + GMP + 2 H+ + Diphosphate in the cytosol. GMP synthase (EC 6.3.5.2), encoded by WP_058000346.1.